Organism: Triticum aestivum
Source: MapMan bin assignment (PLAZA 5.0)

Genes assigned to this bin (3):
- LOC123159422 (succinate dehydrogenase subunit 6, mitochondrial)
- LOC123165757 (succinate dehydrogenase subunit 6, mitochondrial)
- TraesCS7A03G0786700

MapMan bin: Cellular respiration > tricarboxylic acid cycle > succinate dehydrogenase complex > components > component SDH6
Identifier: 2.3.6.1.6
Parent bin: Cellular respiration > tricarboxylic acid cycle > succinate dehydrogenase complex > components
